# Purine metabolism - Brasilonema octagenarum
KEGG pathway box00230
Organism: Brasilonema octagenarum (Prokaryotes > Bacteria > Cyanobacteriota > Brasilonema)
Genes are placed on KEGG's reference pathway by orthology. The organism may not use every step.
Only part of this genome's gene assignments is listed here.
Class: Metabolism > Nucleotide metabolism

Adenine ribonucleotide degradation, AMP => Urate (module M00958, partly present):
1. AMP => IMP. Reaction R00181.
2. IMP => Inosine. IMP + H2O <=> Inosine + Orthophosphate (R01126, EC 3.1.3.5). Catalysed by 5'/3'-nucleotidase: DP113_24515.
3. From the substrate of step 1: AMP => Adenosine. AMP + H2O <=> Adenosine + Orthophosphate (R00183, EC 3.1.3.5). Catalysed by 5'/3'-nucleotidase: DP113_24515.
4. Adenosine => Inosine. Adenosine + H2O <=> Inosine + Ammonia (R01560, EC 3.5.4.4). Catalysed by adenosine deaminase: DP113_21560; purine-nucleoside/S-methyl-5'-thioadenosine phosphorylase / adenosine deaminase: pgeF (DP113_03195).
5. Inosine <=> Hypoxanthine. Inosine + Orthophosphate <=> Hypoxanthine + alpha-D-Ribose 1-phosphate (R01863, EC 2.4.2.1). Catalysed by purine-nucleoside/S-methyl-5'-thioadenosine phosphorylase / adenosine deaminase: pgeF.
6. Hypoxanthine => Xanthine. Hypoxanthine + NAD+ + H2O <=> Xanthine + NADH + H+ (R01768, EC 1.17.1.4). Catalysed by xanthine dehydrogenase YagS FAD-binding subunit: DP113_04840.
7. Xanthine => Urate. Xanthine + NAD+ + H2O <=> Urate + NADH + H+ (R02103, EC 1.17.1.4). Catalysed by xanthine dehydrogenase YagS FAD-binding subunit: DP113_04840.

Guanine ribonucleotide degradation, GMP => Urate (module M00959, partly present):
1. GMP => Guanosine. GMP + H2O <=> Guanosine + Orthophosphate (R01227, EC 3.1.3.5). Catalysed by 5'/3'-nucleotidase: DP113_24515.
2. Guanosine <=> Guanine. Guanosine + Orthophosphate <=> Guanine + alpha-D-Ribose 1-phosphate (R02147, EC 2.4.2.1). Catalysed by purine-nucleoside/S-methyl-5'-thioadenosine phosphorylase / adenosine deaminase: pgeF.
3. Guanine => Xanthine. Reaction R01676.
4. Xanthine => Urate. Reaction R02103 (DP113_04840), as in step 7 of module M00958.

Further reactions:
5'-Phosphoribosylglycinamide => 5'-Phosphoribosyl-N-formylglycinamide. Formate + ATP + 5'-Phosphoribosylglycinamide <=> ADP + Orthophosphate + 5'-Phosphoribosyl-N-formylglycinamide (R06974, EC 6.3.1.21). Catalysed by phosphoribosylglycinamide formyltransferase 2: purT (DP113_16235).
5'-Phosphoribosyl-N-formylglycinamide => 2-(Formamido)-N1-(5'-phosphoribosyl)acetamidine. ATP + 5'-Phosphoribosyl-N-formylglycinamide + L-Glutamine + H2O <=> ADP + Orthophosphate + 2-(Formamido)-N1-(5'-phosphoribosyl)acetamidine + L-Glutamate (R04463, EC 6.3.5.3). Catalysed by phosphoribosylformylglycinamidine synthase subunit PurS: DP113_20290.
5-Carboxyamino-1-(5-phospho-D-ribosyl)imidazole <=> 1-(5-Phospho-D-ribosyl)-5-amino-4-imidazolecarboxylate (R07405, EC 5.4.99.18). Catalysed by 5-(carboxyamino)imidazole ribonucleotide mutase: purE (DP113_20715).
1-(5'-Phosphoribosyl)-5-amino-4-imidazolecarboxamide => 1-(5'-Phosphoribosyl)-5-formamido-4-imidazolecarboxamide. 10-Formyltetrahydrofolate + 1-(5'-Phosphoribosyl)-5-amino-4-imidazolecarboxamide <=> Tetrahydrofolate + 1-(5'-Phosphoribosyl)-5-formamido-4-imidazolecarboxamide (R04560, EC 2.1.2.3). Catalysed by phosphoribosylaminoimidazolecarboxamide formyltransferase / IMP cyclohydrolase: purH (DP113_23750).
1-(5'-Phosphoribosyl)-5-formamido-4-imidazolecarboxamide <=> IMP. IMP + H2O <=> 1-(5'-Phosphoribosyl)-5-formamido-4-imidazolecarboxamide (R01127, EC 3.5.4.10). Catalysed by phosphoribosylaminoimidazolecarboxamide formyltransferase / IMP cyclohydrolase: purH.
(S)-Allantoin <=> Allantoate. (S)-Allantoin + H2O <=> Allantoate (R02425, EC 3.5.2.5). Catalysed by allantoinase: DP113_29250.
dAMP <=> Deoxyadenosine. dAMP + H2O <=> Deoxyadenosine + Orthophosphate (R02088, EC 3.1.3.5). Catalysed by 5'/3'-nucleotidase: DP113_24515.
Deoxyadenosine => Deoxyinosine. Deoxyadenosine + H2O <=> Deoxyinosine + Ammonia (R02556, EC 3.5.4.4). Catalysed by adenosine deaminase: DP113_21560.
Adenosine <=> Adenine. Adenosine + Orthophosphate <=> Adenine + alpha-D-Ribose 1-phosphate (R01561, EC 2.4.2.1). Catalysed by purine-nucleoside/S-methyl-5'-thioadenosine phosphorylase / adenosine deaminase: pgeF.
Xanthosine 5'-phosphate => Xanthosine. Xanthosine 5'-phosphate + H2O <=> Xanthosine + Orthophosphate (R02719, EC 3.1.3.5). Catalysed by 5'/3'-nucleotidase: DP113_24515.
Urea => HCO3- + Ammonia. Urea + 2 H2O <=> HCO3- + 2 Ammonia (R13420, EC 3.5.1.5). Catalysed by urease subunit alpha: ureC (DP113_07950); urease subunit gamma: ureA (DP113_08010).
dGTP => dGMP. dGTP + H2O <=> dGMP + Diphosphate (R01855, EC 3.6.1.-). Catalysed by XTP/dITP diphosphohydrolase: rdgB (DP113_14260).
dGMP <=> Deoxyguanosine. dGMP + H2O <=> Deoxyguanosine + Orthophosphate (R01968, EC 3.1.3.5). Catalysed by 5'/3'-nucleotidase: DP113_24515.
GTP => Guanosine 3'-diphosphate 5'-triphosphate. ATP + GTP <=> AMP + Guanosine 3'-diphosphate 5'-triphosphate (R00429, EC 2.7.6.5). Catalysed by GTP diphosphokinase / guanosine-3',5'-bis(diphosphate) 3'-diphosphatase: DP113_25085.
Guanosine 3',5'-bis(diphosphate) <=> GDP. Guanosine 3',5'-bis(diphosphate) + H2O <=> GDP + Diphosphate (R00336, EC 3.1.7.2). Catalysed by GTP diphosphokinase / guanosine-3',5'-bis(diphosphate) 3'-diphosphatase: DP113_25085.
ITP => IMP. ITP + H2O <=> IMP + Diphosphate (R00720, EC 3.6.1.66). Catalysed by XTP/dITP diphosphohydrolase: rdgB.
XTP => Xanthosine 5'-phosphate. XTP + H2O <=> Xanthosine 5'-phosphate + Diphosphate (R02720, EC 3.6.1.66). Catalysed by XTP/dITP diphosphohydrolase: rdgB.
dITP => 2'-Deoxyinosine 5'-phosphate. dITP + H2O <=> 2'-Deoxyinosine 5'-phosphate + Diphosphate (R03531, EC 3.6.1.66). Catalysed by XTP/dITP diphosphohydrolase: rdgB.
3'-AMP => Adenosine. 3'-AMP + H2O <=> Adenosine + Orthophosphate (R01562, EC 3.1.3.6). Catalysed by 5'/3'-nucleotidase: DP113_24515.
Guanosine 3'-phosphate => Guanosine. Guanosine 3'-phosphate + H2O <=> Guanosine + Orthophosphate (R02148, EC 3.1.3.6). Catalysed by 5'/3'-nucleotidase: DP113_24515.
Sulfate => Adenylyl sulfate. ATP + Sulfate <=> Diphosphate + Adenylyl sulfate (R00529, EC 2.7.7.4). Catalysed by sulfate adenylyltransferase: sat (DP113_26380).

Modules complete in this genome:
De novo purine biosynthesis, PRPP + glutamine => IMP (M00048)
